Pathway: Flagellar assembly - Morganella morganii
KEGG pathway mmk02040
Organism: Morganella morganii (Prokaryotes > Bacteria > Enterobacteria > Morganella)
The steps and any description are KEGG's general ones. This genome's genes are matched to them by orthology.
Class: Cellular Processes > Cell motility

[Genes]
MU9_1803: Flagellar hook-basal body complex protein FliE [K02408]
MU9_1802: Flagellar M-ring protein FliF [K02409]
MU9_1801: Flagellar motor switch protein FliG [K02410]
MU9_1800: Flagellar assembly protein FliH [K02411]
MU9_1799: Flagellum-specific ATP synthase FliI [K02412; EC 7.4.2.8]
MU9_1798: Flagellar protein FliJ [K02413]
MU9_1797: Flagellar hook-length control protein FliK [K02414]
MU9_1796: Flagellar biosynthesis protein FliL [K02415]
MU9_1795: Flagellar motor switch protein FliM [K02416]
MU9_1794: Flagellar motor switch protein FliN [K02417]
MU9_1793: Flagellar biosynthesis protein FliO [K02418]
MU9_1792: Flagellar biosynthesis protein FliP [K02419]
MU9_1791: Flagellar biosynthesis protein FliQ [K02420]
MU9_1790: Flagellar biosynthesis protein FliR [K02421]
MU9_1770: Flagellar biosynthesis protein FlhA [K02400]
MU9_1769: Flagellar biosynthesis protein FlhB [K02401]
MU9_1776: Flagellar basal-body P-ring formation protein flgA [K02386]
MU9_1777: Flagellar basal-body rod protein FlgB [K02387]
MU9_1778: Flagellar basal-body rod protein FlgC [K02388]
MU9_1779: Flagellar basal-body rod modification protein FlgD [K02389]
MU9_1780: Flagellar hook protein FlgE [K02390]
MU9_1781: Flagellar basal-body rod protein FlgF [K02391]
MU9_1782: Flagellar basal-body rod protein FlgG [K02392]
MU9_1783: Flagellar L-ring protein FlgH [K02393]
MU9_1784: Flagellar P-ring protein FlgI [K02394]
MU9_1785: Flagellar protein FlgJ [K02395]
MU9_1786: Flagellar hook-associated protein FlgK [K02396]
MU9_1787: Flagellar hook-associated protein FlgL [K02397]
MU9_1814: Flagellar biosynthesis protein FliC [K02406]
MU9_1815: hypothetical protein [K02406]
MU9_1813: Flagellar hook-associated protein FliD [K02407]
MU9_1812: Flagellar biosynthesis protein FliS [K02422]
MU9_1811: Flagellar biosynthesis protein fliT [K02423]
MU9_1758: Flagellar motor rotation protein MotA [K02556]
MU9_1759: Flagellar motor rotation protein MotB [K02557]
MU9_1775: Negative regulator of flagellin synthesis flgM [K02398]
MU9_1774: Flagellar biosynthesis protein flgN [K02399]
MU9_1817: Flagellar biosynthesis protein FliZ [K02425]
MU9_3295: RNA polymerase sigma factor RpoD [K03086]
MU9_1755: Flagellar transcriptional activator FlhD [K02403]
MU9_1756: Flagellar transcriptional activator FlhC [K02402]
MU9_3357: RNA polymerase sigma-54 factor RpoN [K03092]
MU9_1816: RNA polymerase sigma factor for flagellar operon [K02405]
